L-arginine biosynthesis in Acidithiobacillus ferridurans

Class: Amino-acid biosynthesis. Proteins placed by automatic annotation (unreviewed entries).

Sub-pathway: N(2)-acetyl-L-ornithine from L-glutamate
Step 1 of 4: amino-acid N-acetyltransferase (EC 2.3.1.1). Genes: argA (AFERRID_19040, A0A2Z6IJT6)
  L-glutamate + acetyl-CoA = N-acetyl-L-glutamate + CoA + H(+) [RHEA:24292]
Step 1 of 4: amino-acid N-acetyltransferase (EC 2.3.1.1); glutamate N-acetyltransferase (EC 2.3.1.35). Genes: argJ (AFERRID_11840, A0A2Z6IHV1)
  L-glutamate + acetyl-CoA = N-acetyl-L-glutamate + CoA + H(+) [RHEA:24292]
  N(2)-acetyl-L-ornithine + L-glutamate = N-acetyl-L-glutamate + L-ornithine [RHEA:15349]
Step 2 of 4: acetylglutamate kinase (EC 2.7.2.8). Genes: argB (AFERRID_11520, A0A2Z6IJZ2)
  N-acetyl-L-glutamate + ATP = N-acetyl-L-glutamyl 5-phosphate + ADP [RHEA:14629]
Step 3 of 4: N-acetyl-gamma-glutamyl-phosphate reductase (EC 1.2.1.38). Genes: argC (AFERRID_10200, A0A2Z6IGU7)
  N-acetyl-L-glutamate 5-semialdehyde + phosphate + NADP(+) = N-acetyl-L-glutamyl 5-phosphate + NADPH + H(+) [RHEA:21588]
Step 4 of 4: acetylornithine transaminase (EC 2.6.1.11). Genes: argD (AFERRID_16430, A0A2Z6IMM1)
  N(2)-acetyl-L-ornithine + 2-oxoglutarate = N-acetyl-L-glutamate 5-semialdehyde + L-glutamate [RHEA:18049]

Sub-pathway: carbamoyl phosphate from bicarbonate
Step 1 of 1: carbamoyl-phosphate synthase (glutamine-hydrolyzing) (EC 6.3.5.5). Genes: carA (AFERRID_18800, A0A2Z6IJK2)
  hydrogencarbonate + L-glutamine + 2 ATP + H2O = carbamoyl phosphate + L-glutamate + 2 ADP + phosphate + 2 H(+) [RHEA:18633]
  L-glutamine + H2O = L-glutamate + NH4(+) [RHEA:15889]
Step 1 of 1: carbamoyl-phosphate synthase (glutamine-hydrolyzing) (EC 6.3.5.5); carbamoyl-phosphate synthase (ammonia) (EC 6.3.4.16). Genes: carB (AFERRID_18790, A0A2Z6III6)
  hydrogencarbonate + L-glutamine + 2 ATP + H2O = carbamoyl phosphate + L-glutamate + 2 ADP + phosphate + 2 H(+) [RHEA:18633]
  hydrogencarbonate + NH4(+) + 2 ATP = carbamoyl phosphate + 2 ADP + phosphate + 2 H(+) [RHEA:18029]

Sub-pathway: L-arginine from L-ornithine and carbamoyl phosphate
Step 2 of 3: argininosuccinate synthase (EC 6.3.4.5). Genes: argG (AFERRID_16410, A0A2Z6IN20)
  L-citrulline + L-aspartate + ATP = 2-(N(omega)-L-arginino)succinate + AMP + diphosphate + H(+) [RHEA:10932]
Step 3 of 3: argininosuccinate lyase (EC 4.3.2.1). Genes: argH (AFERRID_15100, A0A2Z6IID1)
  2-(N(omega)-L-arginino)succinate = fumarate + L-arginine [RHEA:24020]
